Starch and sucrose metabolism in Blautia producta ERR171261
Subsystem of AGORA2 Blautia producta ERR171261, a genome-scale metabolic model of Blautia producta ERR171261, version 2.01. It holds 23 reactions and 30 genes.

- cellobiose + H2O → 2 D-glucose in the cytosol. 1,4-beta-D-Glucan glucohydrolase (EC 3.2.1.21), encoded by ERR171261.contigs.RAST.CDS.5646 or ERR171261.contigs.RAST.CDS.3636 or ERR171261.contigs.RAST.CDS.878 or ERR171261.contigs.RAST.CDS.53 or ERR171261.contigs.RAST.CDS.3538 or ERR171261.contigs.RAST.CDS.3899 or ERR171261.contigs.RAST.CDS.4479 or ERR171261.contigs.RAST.CDS.5577 or ERR171261.contigs.RAST.CDS.1125 or ERR171261.contigs.RAST.CDS.5578 or ERR171261.contigs.RAST.CDS.3855 or ERR171261.contigs.RAST.CDS.5645 or ERR171261.contigs.RAST.CDS.1530. MetaNetX MNXR6106.
- H2O + alpha-Methyl-D-glucoside ⇌ D-glucose + methanol in the cytosol. beta-glucosidase (methyl-alpha-D-glucoside) (EC 3.2.1.21), encoded by ERR171261.contigs.RAST.CDS.5577 or ERR171261.contigs.RAST.CDS.1125 or ERR171261.contigs.RAST.CDS.4479 or ERR171261.contigs.RAST.CDS.3855 or ERR171261.contigs.RAST.CDS.5578 or ERR171261.contigs.RAST.CDS.1530 or ERR171261.contigs.RAST.CDS.5645 or ERR171261.contigs.RAST.CDS.3636 or ERR171261.contigs.RAST.CDS.878 or ERR171261.contigs.RAST.CDS.5646 or ERR171261.contigs.RAST.CDS.3538 or ERR171261.contigs.RAST.CDS.53 or ERR171261.contigs.RAST.CDS.3899. MetaNetX MNXR94312.
- H2O + beta-Methylglucoside ⇌ D-glucose + methanol in the cytosol. beta-glucosidase (EC 3.2.1.21), encoded by ERR171261.contigs.RAST.CDS.3899 or ERR171261.contigs.RAST.CDS.5646 or ERR171261.contigs.RAST.CDS.3636 or ERR171261.contigs.RAST.CDS.878 or ERR171261.contigs.RAST.CDS.53 or ERR171261.contigs.RAST.CDS.3538 or ERR171261.contigs.RAST.CDS.5645 or ERR171261.contigs.RAST.CDS.1530 or ERR171261.contigs.RAST.CDS.4479 or ERR171261.contigs.RAST.CDS.5577 or ERR171261.contigs.RAST.CDS.1125 or ERR171261.contigs.RAST.CDS.5578 or ERR171261.contigs.RAST.CDS.3855. MetaNetX MNXR94313.
- Maltose + phosphate ⇌ beta D-Glucose 1-phosphate + D-glucose in the cytosol. Maltose phosphorylase (EC 2.4.1.8), encoded by ERR171261.contigs.RAST.CDS.4771 and ERR171261.contigs.RAST.CDS.4771. MetaNetX MNXR93724.
- phosphate + Trehalose ⇌ beta D-Glucose 1-phosphate + D-glucose in the cytosol. alpha,alpha-Trehalose:orthophosphate beta-D-glucosyltransferase (EC 2.4.1.64), encoded by ERR171261.contigs.RAST.CDS.4771 and ERR171261.contigs.RAST.CDS.4771. MetaNetX MNXR93767.
- Dextrin + 5 H2O → 6 D-glucose in the cytosol. Maltodextrin glucosidase (dextrin) (EC 3.2.1.20), encoded by ERR171261.contigs.RAST.CDS.4753 or ERR171261.contigs.RAST.CDS.2104. MetaNetX MNXR94314.
- H2O + Sucrose 6-phosphate → D-Fructose + D-Glucose 6-phosphate in the cytosol. beta-fructofuranosidase (EC 3.2.1.26), encoded by ERR171261.contigs.RAST.CDS.5112 or ERR171261.contigs.RAST.CDS.3866. MetaNetX MNXR82862.
- ADP alpha-D-glucoside(2-) → ADP + Glycogen + H+ in the cytosol. glycogen synthase (ADPGlc) (EC 2.4.1.21), encoded by ERR171261.contigs.RAST.CDS.2700. MetaNetX MNXR80378.
- Glycogen + phosphate → D-Glucose 1-phosphate in the cytosol. glycogen phosphorylase, encoded by ERR171261.contigs.RAST.CDS.1393. MetaNetX MNXR93939.
- H2O + Isomaltose, Brachiose → 2 D-glucose in the cytosol. Isomaltose 6-alpha-D-glucanohydrolase (EC 3.2.1.10), encoded by ERR171261.contigs.RAST.CDS.2104 or ERR171261.contigs.RAST.CDS.4753. MetaNetX MNXR93734.
- H2O + Maltose 6-phosphate → D-Glucose 6-phosphate + D-glucose in the cytosol. maltose-6-phosphate hydrolase (EC 3.2.1.122), encoded by ERR171261.contigs.RAST.CDS.1129 or ERR171261.contigs.RAST.CDS.1718. MetaNetX MNXR93691.
- H2O + Trehalose → 2 D-glucose in the cytosol. Alpha, Alpha-Trehalase (EC 3.2.1.28), encoded by ERR171261.contigs.RAST.CDS.915. KEGG R06103; MetaNetX MNXR95163.
- Maltose + maltotriose → D-glucose + Maltotetraose in the cytosol. Amylomaltase (maltotriose) (EC 2.4.1.25), encoded by ERR171261.contigs.RAST.CDS.368 or ERR171261.contigs.RAST.CDS.3859. MetaNetX MNXR94163.
- Maltose + Maltotetraose → D-glucose + maltopentaose in the cytosol. Amylomaltase (maltotetraose) (EC 2.4.1.25), encoded by ERR171261.contigs.RAST.CDS.3859 or ERR171261.contigs.RAST.CDS.368. MetaNetX MNXR94164.
- Maltose + maltopentaose → D-glucose + Maltohexaose in the cytosol. Amylomaltase (maltopentaose) (EC 2.4.1.25), encoded by ERR171261.contigs.RAST.CDS.368 or ERR171261.contigs.RAST.CDS.3859. MetaNetX MNXR94165.
- Maltose + Maltohexaose → D-glucose + maltoheptaose in the cytosol. Amylomaltase (maltohexaose) (EC 2.4.1.25), encoded by ERR171261.contigs.RAST.CDS.368 or ERR171261.contigs.RAST.CDS.3859. MetaNetX MNXR94166.
- H2O + maltoheptaose → D-glucose + Maltohexaose in the cytosol. Maltodextrin glucosidase (maltoheptaose) (EC 3.2.1.1), encoded by ERR171261.contigs.RAST.CDS.2104 or ERR171261.contigs.RAST.CDS.4753. MetaNetX MNXR94230.
- H2O + Maltohexaose → D-glucose + maltopentaose in the cytosol. Maltodextrin glucosidase (maltohexaose) (EC 3.2.1.1), encoded by ERR171261.contigs.RAST.CDS.2104 or ERR171261.contigs.RAST.CDS.4753. MetaNetX MNXR94229.
- H2O + maltopentaose → D-glucose + Maltotetraose in the cytosol. Maltodextrin glucosidase (maltopentaose) (EC 3.2.1.1), encoded by ERR171261.contigs.RAST.CDS.2104 or ERR171261.contigs.RAST.CDS.4753. MetaNetX MNXR93798.
- H2O + Maltotetraose → D-glucose + maltotriose in the cytosol. Maltodextrin glucosidase (maltotetraose) (EC 3.2.1.1), encoded by ERR171261.contigs.RAST.CDS.2104 or ERR171261.contigs.RAST.CDS.4753. MetaNetX MNXR94228.
- H2O + maltotriose → D-glucose + Maltose in the cytosol. Maltodextrin Glucosidase (Maltotriose) (EC 3.2.1.20), encoded by ERR171261.contigs.RAST.CDS.2104 or ERR171261.contigs.RAST.CDS.4753. MetaNetX MNXR101619.
- H2O + Maltose → 2 D-glucose in the cytosol. Alpha-Glucosidase (EC 3.2.1.20), encoded by (ERR171261.contigs.RAST.CDS.2104 or ERR171261.contigs.RAST.CDS.4753) or ERR171261.contigs.RAST.CDS.122 or (ERR171261.contigs.RAST.CDS.674 or ERR171261.contigs.RAST.CDS.3741). KEGG R00028; MetaNetX MNXR101350.
- Acetyl-CoA + Maltose ⇌ Acetyl-maltose + CoA in the cytosol. maltose O-acetyltransferase (EC 2.3.1.79), encoded by ERR171261.contigs.RAST.CDS.5569 or ERR171261.contigs.RAST.CDS.5573. MetaNetX MNXR3392.

Genes: ERR171261.contigs.RAST.CDS.368, ERR171261.contigs.RAST.CDS.3859, ERR171261.contigs.RAST.CDS.5646, ERR171261.contigs.RAST.CDS.3636, ERR171261.contigs.RAST.CDS.878, ERR171261.contigs.RAST.CDS.53, ERR171261.contigs.RAST.CDS.3538, ERR171261.contigs.RAST.CDS.3899, ERR171261.contigs.RAST.CDS.4479, ERR171261.contigs.RAST.CDS.5577, ERR171261.contigs.RAST.CDS.1125, ERR171261.contigs.RAST.CDS.5578, ERR171261.contigs.RAST.CDS.3855, ERR171261.contigs.RAST.CDS.5645, ERR171261.contigs.RAST.CDS.1530, ERR171261.contigs.RAST.CDS.4753, ERR171261.contigs.RAST.CDS.2104, ERR171261.contigs.RAST.CDS.5112, ERR171261.contigs.RAST.CDS.3866, ERR171261.contigs.RAST.CDS.1393, ERR171261.contigs.RAST.CDS.2700, ERR171261.contigs.RAST.CDS.122, ERR171261.contigs.RAST.CDS.674, ERR171261.contigs.RAST.CDS.3741, ERR171261.contigs.RAST.CDS.1129, ERR171261.contigs.RAST.CDS.1718, ERR171261.contigs.RAST.CDS.5569, ERR171261.contigs.RAST.CDS.5573, ERR171261.contigs.RAST.CDS.4771, ERR171261.contigs.RAST.CDS.915